Aminobenzoate degradation in uncultured Gardnerella sp.
Subsystem of 293424.5 (emmamglass/bacterialvaginosis_interactions), a genome-scale metabolic model of uncultured Gardnerella sp.. It holds 4 reactions and 2 genes.
The model file names no subsystems; reactions are grouped by the subsystem or pathway that their identifiers have in BiGG, VMH, KEGG or MetaCyc, so a group may be only a fragment of its pathway.
The model names genes by KEGG entries, such as lagg:B0E33_10030. These are probably homologs, not this organism's own genes.

- Nitrobenzol + NADPH + H+ <-> Nitrosobenzene + H2O + NADP in the cytosol. nitrosobenzene:NADP+ oxidoreductase (EC 1.7.1.-), encoded by ag:AAK26512.
- NADPH + H+ + Nitrosobenzene <-> N-Hydroxyarylamine + NADP in the cytosol. hydroxylaminobenzene:NADP+ oxidoreductase (EC 1.7.1.-), encoded by ag:AAK26512.
- Benzamide + H2O -> Benzoate + NH3 in the cytosol. Acylamide aminohydrolase (EC 3.5.1.4), encoded by lagg:B0E33_10030.
- 4-Hydroxybenzoate + H+ -> CO2 + Phenol in the cytosol. 4-Hydroxybenzoate Carboxy-Lyase (Phenol-Forming) (EC 4.1.1.61), no gene assigned.